L-valine biosynthesis in Haloarchaeobius iranensis

Class: Amino-acid biosynthesis. Proteins placed by automatic annotation (unreviewed entries).

Sub-pathway: L-valine from pyruvate
Step 1 of 4: acetolactate synthase (EC 2.2.1.6). Genes: SAMN05192554_104232 (A0A1G9UNH5)
  2 pyruvate + H(+) = (2S)-2-acetolactate + CO2 [RHEA:25249]
Step 2 of 4: ketol-acid reductoisomerase (NADP(+)) (EC 1.1.1.86); ketol-acid reductoisomerase [NAD(P)(+)] (EC 1.1.1.383); ketol-acid reductoisomerase (NAD(+)) (EC 1.1.1.382). Genes: ilvC (SAMN05192554_104234, A0A1G9UNN1)
  (2R)-2,3-dihydroxy-3-methylbutanoate + NADP(+) = (2S)-2-acetolactate + NADPH + H(+) [RHEA:22068]
  (2R,3R)-2,3-dihydroxy-3-methylpentanoate + NADP(+) = (S)-2-ethyl-2-hydroxy-3-oxobutanoate + NADPH + H(+) [RHEA:13493]
  (2R)-2,3-dihydroxy-3-methylbutanoate + NAD(+) = (2S)-2-acetolactate + NADH + H(+) [RHEA:30627]
Step 3 of 4: dihydroxy-acid dehydratase (EC 4.2.1.9). Genes: ilvD (SAMN05192554_11711, A0A1G9YZJ3)
  (2R)-2,3-dihydroxy-3-methylbutanoate = 3-methyl-2-oxobutanoate + H2O [RHEA:24809]
  (2R,3R)-2,3-dihydroxy-3-methylpentanoate = (S)-3-methyl-2-oxopentanoate + H2O [RHEA:27694]
Step 4 of 4: branched-chain-amino-acid transaminase (EC 2.6.1.42). Genes: ilvE (SAMN05192554_11325, A0A1G9Y7Q0)
  L-valine + 2-oxoglutarate = 3-methyl-2-oxobutanoate + L-glutamate [RHEA:24813]
  L-isoleucine + 2-oxoglutarate = (S)-3-methyl-2-oxopentanoate + L-glutamate [RHEA:24801]
  L-leucine + 2-oxoglutarate = 4-methyl-2-oxopentanoate + L-glutamate [RHEA:18321]

Not placed at a step:
Other members. Genes: SAMN05192554_104233 (A0A1G9UNR7)
